4 hydroxyphenylacetate catabolism in Flavobacterium akiainvivens IK 1
Subsystem of EMBL GEMs Flavobacterium akiainvivens IK 1, a genome-scale metabolic model of Flavobacterium akiainvivens IK 1. It holds 7 reactions and 3 genes.
The model file names no subsystems; reactions are grouped by the subsystem or pathway that their identifiers have in BiGG, VMH, KEGG or MetaCyc, so a group may be only a fragment of its pathway.

1. 4 hydroxyphenylacetate 3 monooxygenase FADH2, EC 1.14.14.9
   Flavin adenine dinucleotide reduced + O2 + 4-Hydroxyphenylacetate => Flavin adenine dinucleotide oxidized + H2O + 3-4-Dihydroxyphenylacetate  (cytosol)

2. 3 4 dihydroxyphenylacetate 2 3 dioxygenase, EC 1.13.11.15
   O2 + 3-4-Dihydroxyphenylacetate => H+ + 2-Hydroxy-5-carboxymethylmuconate-Semialdehyde  (cytosol)

3. 4 carboxy 2 hydroxymuconate 6 semialdehyde dehydrogenase, EC 1.2.1.60
   H2O + Nicotinamide adenine dinucleotide + 2-Hydroxy-5-carboxymethylmuconate-Semialdehyde => 2 H+ + Nicotinamide adenine dinucleotide - reduced + 5-Carboxymethyl-2-hydroxymuconate  (cytosol)

4. 5 carboxymethyl 2 hydroxymuconate delta isomerase, EC 5.3.3.10
   5-Carboxymethyl-2-hydroxymuconate => 5-Carboxy-2-oxohept-3-enedioate  (cytosol)

5. 5 carboxy 2 oxohept 3 enedioate decarboxylation
   H+ + 5-Carboxy-2-oxohept-3-enedioate => CO2 + 2-Hydroxyhepta-2-4-dienedioate  (cytosol)
   Genes: WP_054406935.1

6. 2hh24dd hydratase
   H2O + 2-Hydroxyhepta-2-4-dienedioate => 4-Hydroxy-2-ketopimelate  (cytosol)
   Genes: WP_074961479.1

7. 4h2kpi Lyase, EC 4.1.2.52
   4-Hydroxy-2-ketopimelate => Pyruvate + Succinic semialdehyde  (cytosol)
   Genes: WP_054407879.1